Organism: Erigeron canadensis
Source: MapMan bin assignment (PLAZA 5.0)

Genes assigned to this bin (1):
- ECA248G3623

MapMan bin: Lipid metabolism > fatty acid biosynthesis > acetyl-CoA generation > malonyl-CoA decarboxylase
Identifier: 5.1.2.4
Parent bin: Lipid metabolism > fatty acid biosynthesis > acetyl-CoA generation
